AGORA2 Curvibacter gracilis ATCC BAA 807: Benzoate degradation
Organism: Curvibacter gracilis ATCC BAA 807
9 reactions and 18 genes.

reaction | equation | compartment | EC | gene rule | PMID
2-Oxo-2,5-dihydrofuran-5-acetate delta3-delat2-isomerase | Muconolactone <-> 5-Oxo-4,5-dihydrofuran-2-acetate | cytosol | 5.3.3.4 | L880_RS0116525 or L880_RS0121550 | -
3-oxoadipate enol-lactone hydrolase | 5-Oxo-4,5-dihydrofuran-2-acetate + H2O -> 3-Oxoadipate + H+ | cytosol | 3.1.1.24 | L880_RS0121565 or L880_RS0117115 or L880_RS0112310 or L880_RS0130705 or L880_RS0116530 | -
benzoate 1,2-dioxygenase | benzoate + H+ + NADH + O2 -> cis-1,2-dihydroxycyclohexa-3,5-diene-1-carboxylate + NAD+ | cytosol | 1.14.12.10 | (L880_RS0121535 or L880_RS0116560) or (L880_RS0121540 or L880_RS0116565) | -
1,2-dihydrodihydroxybenzoate dehydrogenase | cis-1,2-dihydroxycyclohexa-3,5-diene-1-carboxylate + NAD+ -> Catechol + CO2 + H+ + NADH | cytosol | 1.3.1.25 | L880_RS0116550 | -
catechol 1,2-dioxygenase | Catechol + O2 -> cis,cis-Muconate + H+ | cytosol | 1.13.11.1 | L880_RS0116570 or L880_RS0121545 | -
muconate cycloisomerase | cis,cis-Muconate + H+ <-> mucolactone | cytosol | 5.5.1.1 | L880_RS0116575 or L880_RS0121555 | -
Benzoate 1,2-dioxygenase, NADP | benzoate + H+ + NADPH + O2 -> cis-1,2-dihydroxycyclohexa-3,5-diene-1-carboxylate + NADP+ | cytosol | 1.14.12.10 | (L880_RS0116560 or L880_RS0121535) or (L880_RS0121540 or L880_RS0116565) | -
4-carboxymuconolactone decarboxylase | 2-Carboxy-2,5-dihydro-5-oxofuran-2-acetate + H+ -> 5-Oxo-4,5-dihydrofuran-2-acetate + CO2 | cytosol | 4.1.1.44 | L880_RS0110665 | -
2-Carboxy-2,5-dihydro-5-oxofuran-2-acetate lyase (decyclizing) | 2-Carboxy-2,5-dihydro-5-oxofuran-2-acetate <-> 3-Carboxy-cis,cis-muconate + H+ | cytosol | 5.5.1.2 | L880_RS0101110 | -